A KEGG organism pathway
Organism: Streptomyces nitrosporeus (Prokaryotes > Bacteria > Actinomycetota > Streptomyces)
Derived from the reference map by orthology, which does not show that the pathway is active here.

[Reactions]
- L-4-Hydroxyphenylglycine + L-Arginine + L-Serine => Nocardicin G. 5 ATP + 3 L-4-Hydroxyphenylglycine + L-Arginine + L-Serine + H2O <=> 5 AMP + 5 Diphosphate + Nocardicin G + L-4-Hydroxyphenylglycyl-L-arginine (R10880). Catalysed by MbtH protein: CP967_01520, CP967_07080, CP967_19575.
- L-Aspartate => 4-Phospho-L-aspartate. ATP + L-Aspartate <=> ADP + 4-Phospho-L-aspartate (R00480, EC 2.7.2.4). Catalysed by aspartate kinase: CP967_18370.
- Sulfate => Adenylyl sulfate. ATP + Sulfate <=> Diphosphate + Adenylyl sulfate (R00529, EC 2.7.7.4). Catalysed by sulfate adenylyltransferase subunit 1: CP967_29345, CP967_05405; sulfate adenylyltransferase subunit 2: cysD (CP967_29350), cysD (CP967_05400).
- Pyruvate + L-Aspartate 4-semialdehyde => (2S,4S)-4-Hydroxy-2,3,4,5-tetrahydrodipicolinate. L-Aspartate 4-semialdehyde + Pyruvate <=> (2S,4S)-4-Hydroxy-2,3,4,5-tetrahydrodipicolinate + H2O (R10147, EC 4.3.3.7). Catalysed by 4-hydroxy-tetrahydrodipicolinate synthase: dapA (CP967_26735), CP967_26790, CP967_05235, CP967_05290, dapA (CP967_07935).
- (2S,4S)-4-Hydroxy-2,3,4,5-tetrahydrodipicolinate => 2,3,4,5-Tetrahydrodipicolinate. 2,3,4,5-Tetrahydrodipicolinate + NAD+ + H2O <=> (2S,4S)-4-Hydroxy-2,3,4,5-tetrahydrodipicolinate + NADH + H+ (R04198, EC 1.17.1.8). Catalysed by 4-hydroxy-tetrahydrodipicolinate reductase: CP967_27680, CP967_07960.
- (2S,4S)-4-Hydroxy-2,3,4,5-tetrahydrodipicolinate => 2,3,4,5-Tetrahydrodipicolinate. 2,3,4,5-Tetrahydrodipicolinate + NADP+ + H2O <=> (2S,4S)-4-Hydroxy-2,3,4,5-tetrahydrodipicolinate + NADPH + H+ (R04199, EC 1.17.1.8). Catalysed by 4-hydroxy-tetrahydrodipicolinate reductase: CP967_27680, CP967_07960.

[Other genes on the map]
- CP967_18375: aspartate-semialdehyde dehydrogenase [K00133; EC 1.2.1.11]
- CP967_23010: aspartate-semialdehyde dehydrogenase [K00133; EC 1.2.1.11]

[Compounds on the reference map, across all species]
S-Adenosyl-L-methionine; Pyruvate; L-Aspartate; Sulfate; L-Arginine; L-Serine; L-Tyrosine; L-Threonine; Adenylyl sulfate; L-Aspartate 4-semialdehyde; Isonocardicin A; 3-(4-Hydroxyphenyl)pyruvate; Nocardicin E; Nocardicin A; 4-Phospho-L-aspartate; (S)-4-Hydroxymandelate; 4-Hydroxyphenylglyoxylate; 2,3,4,5-Tetrahydrodipicolinate; N-Acetyl-L-2-amino-6-oxopimelate; L-4-Hydroxyphenylglycine; SQ 26180; Nocardicin C; Isonocardicin C; Nocardicin G; (2S,4S)-4-Hydroxy-2,3,4,5-tetrahydrodipicolinate; C20911; C20912; C20913; C20914; C20915; C20916; Tabtoxin; Tabtoxinine-beta-lactam; Isotabtoxin; Tabtoxinine-delta-lactam; N1-Acetyl-tabtoxinine-beta-lactam; Sulfazecin; MM 42842; 3alpha-Hydroxy-3-aminoacylmonobactamic acid

This pathway is Monobactam biosynthesis - Streptomyces nitrosporeus.
KEGG pathway snk00261
Class: Metabolism > Biosynthesis of other secondary metabolites

Monobactams are beta-lactam antibiotics containing a monocyclic beta-lactam nucleus, which is structurally different from penicillin and cephalosporin core structures with another fused ring. This diagram shows biosynthesis of nocardicin A, a naturally occurring monobactam, via the pentapeptide formed by condensation of L-4-hydroxyphenylglycine (L-pHPG), L-arginine and L-serine. Other naturally occurring monobactams are also shown but the biosynthetic pathway is not yet fully characterized. Sulfazecin and other 3-aminomonobactamic acid derivatives are derived from serine or threonine, and tabtoxinine-beta-lactam is a phytotoxin. Aztreonam, a synthetic monobactam originally isolated as SQ 26,180 from Chromobacterium violaceum, is the first clinically used monobactam.

[Related pathways]
- Alanine, aspartate and glutamate metabolism; Glycine, serine and threonine metabolism; Lysine biosynthesis; Phenylalanine, tyrosine and tryptophan biosynthesis
